One subsystem of EMBL GEMs Meiothermus timidus DSM 17022, a genome-scale metabolic model of Meiothermus timidus DSM 17022: 3 reactions and 2 genes.
The model file names no subsystems; reactions are grouped by the subsystem or pathway that their identifiers have in BiGG, VMH, KEGG or MetaCyc, so a group may be only a fragment of its pathway.

1. ACP1 FMN, EC 3.1.3.2
   FMN + H2O => Phosphate + Riboflavin  (cytosol)
   Genes: WP_018466740.1

2. GTP cyclohydrolase II
   GTP + 3 H2O => Formate + 2 H+ + Diphosphate + 2 5 Diamino 6 hydroxy 4 5 phosphoribosylamino pyrimidine  (cytosol)
   Genes: WP_018465091.1

3. Diaminohydroxyphosphoribosylaminopyrimidine deaminase
   H+ + H2O + 2 5 Diamino 6 hydroxy 4 5 phosphoribosylamino pyrimidine => 5-Amino-6-(5'-phosphoribosylamino)uracil + Ammonium  (cytosol)

Subsystem: Riboflavin metabolism